A KEGG organism pathway
Organism: Ipomoea nil (Japanese morning glory) (Eukaryotes > Plants > Eudicots > Morning-glory family)
The steps and any description are KEGG's general ones. This genome's genes are matched to them by orthology.

Reactions
- 5-Carboxy-2-pentenoyl-CoA => (3S)-3-Hydroxyadipyl-CoA. 5-Carboxy-2-pentenoyl-CoA + H2O <=> (3S)-3-Hydroxyadipyl-CoA (R06942, EC 4.2.1.17). Catalysed by enoyl-CoA hydratase: 109169697.
- (3S)-3-Hydroxyadipyl-CoA => 3-Oxoadipyl-CoA. (3S)-3-Hydroxyadipyl-CoA + NAD+ <=> 3-Oxoadipyl-CoA + NADH + H+ (R06941, EC 1.1.1.157). Catalysed by 3-hydroxybutyryl-CoA dehydrogenase: 109187794, 109163552.
- Phenyllactate <=> Phenylpyruvate. Phenyllactate + NAD+ <=> Phenylpyruvate + NADH + H+ (R01370, EC 1.1.1.237). Catalysed by hydroxyphenylpyruvate reductase: 109188277.
- Phenylpyruvate <=> L-Phenylalanine. L-Phenylalanine + 2-Oxoglutarate <=> Phenylpyruvate + L-Glutamate (R00694, EC 2.6.1.1, 2.6.1.5, 2.6.1.9). Catalysed by aspartate aminotransferase, chloroplastic: 109169558; tyrosine aminotransferase: 109188066, 109188259, 109188345; histidinol-phosphate aminotransferase: 109185882; aspartate aminotransferase, cytoplasmic: 109186909, 109178694; aspartate aminotransferase, mitochondrial: 109146939, 109159193, 109188052; bifunctional aspartate aminotransferase and glutamate/aspartate-prephenate aminotransferase: 109178510, 109177882.
- Phenylpyruvate => 2-Hydroxyphenylacetate. Phenylpyruvate + Oxygen <=> 2-Hydroxyphenylacetate + CO2 (R01372, EC 1.13.11.27). Catalysed by 4-hydroxyphenylpyruvate dioxygenase: 109192540.
- Phenylpyruvate <=> 2-Hydroxy-3-phenylpropenoate (R01378, EC 5.3.2.1). Catalysed by phenylpyruvate tautomerase: 109159053, 109191680, 109181365, 109181050.
- 2-Phenylacetamide => Phenylacetic acid. 2-Phenylacetamide + H2O <=> Phenylacetic acid + Ammonia (R02540, EC 3.5.1.4). Catalysed by amidase: 109182081, 109164953, 109161301, 109193393.
- L-Phenylalanine => trans-Cinnamate. L-Phenylalanine <=> trans-Cinnamate + Ammonia (R00697, EC 4.3.1.24). Catalysed by phenylalanine ammonia-lyase: 109187876, 109148785, 109148795, 109148804, 109148811, 109181625, 109192698.
- L-Phenylalanine => Phenethylamine. L-Phenylalanine <=> Phenethylamine + CO2 (R00699, EC 4.1.1.28, 4.1.1.53). Catalysed by aromatic-L-amino-acid/L-tryptophan decarboxylase: 109187863, 109173461; phenylalanine decarboxylase: 109171916, 109171915.
- Phenethylamine <=> Phenylacetaldehyde. Phenethylamine + Oxygen + H2O <=> Phenylacetaldehyde + Ammonia + Hydrogen peroxide (R02613, EC 1.4.3.21). Catalysed by primary-amine oxidase: 109186033, 109160628, 109175802, 109162359, 109153239, 109172074, 109160658.
- Phenyllactate <=> Phenylpyruvate. Phenyllactate + NADP+ <=> Phenylpyruvate + NADPH + H+ (R01371, EC 1.1.1.237). Catalysed by hydroxyphenylpyruvate reductase: 109188277.

Name of this pathway: Phenylalanine metabolism - Ipomoea nil (Japanese morning glory)
KEGG pathway ini00360
Class: Metabolism > Amino acid metabolism
